Organism: Cryobacterium tepidiphilum. Proteins placed by automatic annotation (unreviewed entries).

Member: phosphatidylglycerol--prolipoprotein diacylglyceryl transferase (EC 2.5.1.145). Genes: lgt (EEJ31_09870, A0A3M8L3N2), lgt (EEJ31_03785, A0A3M8LNY4)
  L-cysteinyl-[prolipoprotein] + a 1,2-diacyl-sn-glycero-3-phospho-(1'-sn-glycerol) = an S-1,2-diacyl-sn-glyceryl-L-cysteinyl-[prolipoprotein] + sn-glycerol 1-phosphate + H(+) [RHEA:56712]

Pathway: lipoprotein biosynthesis (diacylglyceryl transfer) (protein modification) in Cryobacterium tepidiphilum.
